Fatty acid beta-oxidation in Photobacterium jeanii

Class: Lipid metabolism. Proteins placed by automatic annotation (unreviewed entries).

Member: enoyl-CoA hydratase (EC 4.2.1.17); 3-hydroxyacyl-CoA dehydrogenase (EC 1.1.1.35); 3-hydroxybutyryl-CoA epimerase (EC 5.1.2.3). Genes: fadJ (A3K86_06710, A0A178KPU4)
  a (3S)-3-hydroxyacyl-CoA = a (2E)-enoyl-CoA + H2O [RHEA:16105]
  a (3S)-3-hydroxyacyl-CoA + NAD(+) = a 3-oxoacyl-CoA + NADH + H(+) [RHEA:22432]
  a 4-saturated-(3S)-3-hydroxyacyl-CoA = a (3E)-enoyl-CoA + H2O [RHEA:20724]
  (3S)-3-hydroxybutanoyl-CoA = (3R)-3-hydroxybutanoyl-CoA [RHEA:21760]
Member: enoyl-CoA hydratase (EC 4.2.1.17); 3-hydroxyacyl-CoA dehydrogenase (EC 1.1.1.35); 3-hydroxybutyryl-CoA epimerase (EC 5.1.2.3); Delta(3)-Delta(2)-enoyl-CoA isomerase (EC 5.3.3.8). Genes: fadB (A3K86_17390, A0A178K7L5)
  a (3S)-3-hydroxyacyl-CoA = a (2E)-enoyl-CoA + H2O [RHEA:16105]
  a (3S)-3-hydroxyacyl-CoA + NAD(+) = a 3-oxoacyl-CoA + NADH + H(+) [RHEA:22432]
  a 4-saturated-(3S)-3-hydroxyacyl-CoA = a (3E)-enoyl-CoA + H2O [RHEA:20724]
  (3S)-3-hydroxybutanoyl-CoA = (3R)-3-hydroxybutanoyl-CoA [RHEA:21760]
  a (3E)-enoyl-CoA = a 4-saturated (2E)-enoyl-CoA [RHEA:45228]
  a (3Z)-enoyl-CoA = a 4-saturated (2E)-enoyl-CoA [RHEA:45900]
Member: long-chain-acyl-CoA dehydrogenase (EC 1.3.8.8); medium-chain acyl-CoA dehydrogenase (EC 1.3.8.7). Genes: A3K86_14025 (A0A178K9A0), fadE (A3K86_07765, A0A178KMX7)
  a long-chain 2,3-saturated fatty acyl-CoA + oxidized [electron-transfer flavoprotein] + H(+) = a long-chain (2E)-enoyl-CoA + reduced [electron-transfer flavoprotein] [RHEA:17721]
  a medium-chain 2,3-saturated fatty acyl-CoA + oxidized [electron-transfer flavoprotein] + H(+) = a medium-chain (2E)-enoyl-CoA + reduced [electron-transfer flavoprotein] [RHEA:14477]
Member: acetyl-CoA C-acyltransferase (EC 2.3.1.16). Genes: fadA (A3K86_17385, A0A178K5Y6), fadI (A3K86_06715, A0A178KPI4)
  an acyl-CoA + acetyl-CoA = a 3-oxoacyl-CoA + CoA [RHEA:21564]
